L-glutamate biosynthesis via GLT pathway in Fusarium graminearum PH-1

Class: Amino-acid biosynthesis. Proteins placed by automatic annotation (unreviewed entries).

Sub-pathway: L-glutamate from 2-oxoglutarate and L-glutamine (NAD(+) route)
Step 1 of 1: glutamate synthase (NADH) (EC 1.4.1.14). Genes: FGRAMPH1_01T03523 (I1RCV1)
  2 L-glutamate + NAD(+) = L-glutamine + 2-oxoglutarate + NADH + H(+) [RHEA:13753]
